Pathway: Lipopolysaccharide biosynthesis - Jeongeupia wiesaeckerbachi
KEGG pathway jwk00540
Organism: Jeongeupia wiesaeckerbachi (Prokaryotes > Bacteria > Betaproteobacteria > Jeongeupia)
Derived from the reference map by orthology, which does not show that the pathway is active here.
Only part of this genome's gene assignments is listed here.
Class: Metabolism > Glycan biosynthesis and metabolism

Lipopolysaccharide (LPS) is the major component of the outer membrane of Gram-negative bacteria consisting of three domains: a hydrophobic anchor called lipid A, a non-repeating core oligosaccharide (OS) and a repetitive glycan polymer called O-antigen or O-polysaccharide (O-PS). The enzymes for the biosynthesis of lipid A are well conserved among Gram-negative bacterial species. The core OS connecting lipid A with O-antigen is divided into inner and outer parts. Five core types, K-12 and R1-R4, are identified in Escherichia coli, with the common inner part composed of Kdo (ketodeoxyoctulosonic acid) and Hep (heptose) residues and the outer part made of various sugar residues. O-antigen is the most variable part used for serotyping of pathogenic Escherichia coli, where about 170 types are known. All three domains are involved in toxicity, pathogenicity, antimicrobial resistance and other activities.

## KDO2-lipid A biosynthesis, Raetz pathway, LpxL-LpxM type (module M00060, partly present)
(1) UDP-N-acetyl-alpha-D-glucosamine => UDP-3-O-(3-hydroxytetradecanoyl)-N-acetylglucosamine. (3R)-3-Hydroxytetradecanoyl-[acyl-carrier protein] + UDP-N-acetyl-alpha-D-glucosamine <=> Acyl-carrier protein + UDP-3-O-(3-hydroxytetradecanoyl)-N-acetylglucosamine (R04567, EC 2.3.1.129). Catalysed by UDP-N-acetylglucosamine acyltransferase: lpxA (R0382_003034).
(2) UDP-3-O-(3-hydroxytetradecanoyl)-N-acetylglucosamine => UDP-3-O-(3-hydroxytetradecanoyl)-D-glucosamine. UDP-3-O-(3-hydroxytetradecanoyl)-N-acetylglucosamine + H2O <=> UDP-3-O-(3-hydroxytetradecanoyl)-D-glucosamine + Acetate (R04587, EC 3.5.1.108). Catalysed by UDP-3-O-[3-hydroxymyristoyl] N-acetylglucosamine deacetylase: lpxC (R0382_001068).
(3) UDP-3-O-(3-hydroxytetradecanoyl)-D-glucosamine => UDP-2,3-bis(3-hydroxytetradecanoyl)glucosamine. UDP-3-O-(3-hydroxytetradecanoyl)-D-glucosamine + (3R)-3-Hydroxytetradecanoyl-[acyl-carrier protein] <=> UDP-2,3-bis(3-hydroxytetradecanoyl)glucosamine + Acyl-carrier protein (R04550, EC 2.3.1.191). Catalysed by UDP-3-O-[3-hydroxymyristoyl] glucosamine N-acyltransferase: lpxD (R0382_003036).
(4) UDP-2,3-bis(3-hydroxytetradecanoyl)glucosamine => Lipid X. UDP-2,3-bis(3-hydroxytetradecanoyl)glucosamine + H2O <=> UMP + Lipid X (R04549, EC 3.6.1.54). Catalysed by UDP-2,3-diacylglucosamine hydrolase: R0382_001894.
(5) UDP-2,3-bis(3-hydroxytetradecanoyl)glucosamine + Lipid X => Lipid A disaccharide. UDP-2,3-bis(3-hydroxytetradecanoyl)glucosamine + Lipid X <=> UDP + Lipid A disaccharide (R04606, EC 2.4.1.182). Catalysed by lipid-A-disaccharide synthase: lpxB (R0382_003033).
(6) Lipid A disaccharide => 2,3,2'3'-Tetrakis(3-hydroxytetradecanoyl)-D-glucosaminyl-1,6-beta-D-glucosamine 1,4'-bisphosphate. ATP + Lipid A disaccharide <=> ADP + 2,3,2'3'-Tetrakis(3-hydroxytetradecanoyl)-D-glucosaminyl-1,6-beta-D-glucosamine 1,4'-bisphosphate (R04657, EC 2.7.1.130). Catalysed by tetraacyldisaccharide 4'-kinase: lpxK (R0382_000402).
(7) 2,3,2'3'-Tetrakis(3-hydroxytetradecanoyl)-D-glucosaminyl-1,6-beta-D-glucosamine 1,4'-bisphosphate => 3-Deoxy-D-manno-octulosonyl-lipid IV(A). 2,3,2'3'-Tetrakis(3-hydroxytetradecanoyl)-D-glucosaminyl-1,6-beta-D-glucosamine 1,4'-bisphosphate + CMP-3-deoxy-D-manno-octulosonate <=> 3-Deoxy-D-manno-octulosonyl-lipid IV(A) + CMP (R04658, EC 2.4.99.12). Catalysed by 3-deoxy-D-manno-octulosonic-acid transferase: waaA (R0382_001362).
(8) 3-Deoxy-D-manno-octulosonyl-lipid IV(A) => KDO2-lipid IVA. 3-Deoxy-D-manno-octulosonyl-lipid IV(A) + CMP-3-deoxy-D-manno-octulosonate <=> KDO2-lipid IVA + CMP (R05074, EC 2.4.99.13). Catalysed by 3-deoxy-D-manno-octulosonic-acid transferase: waaA.
(9) KDO2-lipid IVA => Lauroyl-KDO2-lipid IV(A). Reaction R05146.
(10) Lauroyl-KDO2-lipid IV(A) => KDO2-lipid A. Reaction R05075.

## Further reactions
  3-Deoxy-D-manno-octulosonyl-lipid IV(A) + CMP-3-deoxy-D-manno-octulosonate <=> Di[3-deoxy-D-manno-octulosonyl]-lipid IV(A) + CMP (R06285, EC 2.4.99.13). Catalysed by 3-deoxy-D-manno-octulosonic-acid transferase: waaA.

## Other genes on the map
  waaF (R0382_002129): lipopolysaccharide heptosyltransferase II [K02843; EC 2.4.99.24]
  rfaQ (R0382_001062): lipopolysaccharide heptosyltransferase III [K02849; EC 2.4.99.25]
